Organism: Planococcus lenghuensis. Proteins placed by automatic annotation (unreviewed entries).

Sub-pathway: D-ribose 5-phosphate from beta-D-ribopyranose
Step 2 of 2: ribokinase (EC 2.7.1.15). Genes: rbsK (B0X71_15830, A0A1Q2L229)
  D-ribose + ATP = D-ribose 5-phosphate + ADP + H(+) [RHEA:13697]

Pathway: D-ribose degradation (carbohydrate metabolism) in Planococcus lenghuensis.
